Macrophage migration inhibitory factor (Mif, UniProt P30904)

Organism: Rattus norvegicus
EC: 5.3.2.1; 5.3.3.12
Copies in the complex: 2

Function
Pro-inflammatory cytokine. Involved in the innate immune response to bacterial pathogens. The expression of MIF at sites of inflammation suggests a role as mediator in regulating the function of macrophages in host defense. Counteracts the anti-inflammatory activity of glucocorticoids. Has phenylpyruvate tautomerase and dopachrome tautomerase activity (in vitro), but the physiological substrate is not known. It is not clear whether the tautomerase activity has any physiological relevance, and whether it is important for cytokine activity (By similarity).

Reactions catalysed
4-Hydroxyphenylpyruvic acid => 2-Hydroxy-3-(4-hydroxyphenyl)propenoic acid